Organism: Flavobacterium macacae. Proteins placed by automatic annotation (unreviewed entries).

Member: tRNA-guanosine(34) preQ1 transglycosylase (EC 2.4.2.29). Genes: tgt (EG849_05630, A0A3P3WIB2)
  7-aminomethyl-7-carbaguanine + guanosine(34) in tRNA = 7-aminomethyl-7-carbaguanosine(34) in tRNA + guanine [RHEA:24104]
Member: S-adenosylmethionine:tRNA ribosyltransferase-isomerase (EC 2.4.99.17). Genes: queA (EG849_09360, A0A3P3WAY0)
  7-aminomethyl-7-carbaguanosine(34) in tRNA + S-adenosyl-L-methionine = epoxyqueuosine(34) in tRNA + adenine + L-methionine + 2 H(+) [RHEA:32155]
Member: epoxyqueuosine reductase (EC 1.17.99.6). Genes: queG (EG849_07900, A0A3P3WDU1)
  epoxyqueuosine(34) in tRNA + AH2 = queuosine(34) in tRNA + A + H2O [RHEA:32159]

Pathway: tRNA-queuosine biosynthesis (trna modification) in Flavobacterium macacae.
